Organism: Salvia bowleyana
Source: MapMan bin assignment (PLAZA 5.0)

Dehydrogenase (6):
SalBow2G2126, SalBow8G2155, SalBow2G2263, SalBow7G2410, SalBow1G2763, SalBow1G0357

6-phosphogluconolactonase (2):
SalBow4G2404, SalBow8G0841

6-phosphogluconate dehydrogenase (3):
SalBow8G3714, SalBow1G8585, SalBow1G6064

MapMan bin: Carbohydrate metabolism > oxidative pentose phosphate pathway > oxidative phase
Identifier: 3.9.1
Parent bin: Carbohydrate metabolism > oxidative pentose phosphate pathway
Child terms with annotated genes: Carbohydrate metabolism > oxidative pentose phosphate pathway > oxidative phase > glucose-6-phosphate dehydrogenase (6); Carbohydrate metabolism > oxidative pentose phosphate pathway > oxidative phase > 6-phosphogluconolactonase (2); Carbohydrate metabolism > oxidative pentose phosphate pathway > oxidative phase > 6-phosphogluconate dehydrogenase (3)
